Organism: Mus musculus (translated from human by orthology)
Evidence: text mining, prediction, high-throughput screens or automatic expansion of pathway diagrams; not curated as such by hand

Text-mined or predicted regulation:
1. Transcription factors without a cited paper, each regulates transcription of [this gene product]: Ctcf, E2f4, Ets1, Foxa1, Foxp1, Hnf4a, Sox2, Stat1, Tfap2c [PAZAR, DoRothEA confidence D]; Yy1 [ENCODE-proximal]

Target: Mrps35
Identifier: A0A0N4SV23